AMP biosynthesis via salvage pathway in Halobacterium jilantaiense

Class: Purine metabolism. Proteins placed by automatic annotation (unreviewed entries).

Sub-pathway: AMP from ADP
Step 1 of 1: adenylate kinase (EC 2.7.4.3). Genes: adk (SAMN04487945_2463, A0A1I0QD04)
  AMP + ATP = 2 ADP [RHEA:12973]
